Organism: Sodiomyces alkalinus F11. Proteins placed by automatic annotation (unreviewed entries).

Other members. Genes: SODALDRAFT_321221 (A0A3N2PKW3)

Pathway: protein lipoylation via exogenous pathway (protein modification) in Sodiomyces alkalinus F11.
